Threonine and Lysine Metabolism in Pseudothermotoga thermarum DSM 5069
Subsystem of EMBL GEMs Pseudothermotoga thermarum DSM 5069, a genome-scale metabolic model of Pseudothermotoga thermarum DSM 5069. It holds 10 reactions and 10 genes.
The model file names no subsystems; reactions are grouped by the subsystem or pathway that their identifiers have in BiGG, VMH, KEGG or MetaCyc, so a group may be only a fragment of its pathway.

- L-Aspartate + ATP <-> 4-Phospho-L-aspartate + ADP in the cytosol. Aspartate kinase (EC 2.7.2.4), encoded by WP_013931842.1.
- L-Homoserine + Nicotinamide adenine dinucleotide phosphate <-> L-Aspartate 4-semialdehyde + H+ + Nicotinamide adenine dinucleotide phosphate - reduced in the cytosol. Homoserine dehydrogenase (NADPH) (EC 1.1.1.3), encoded by WP_041446519.1.
- L-Aspartate 4-semialdehyde + Pyruvate -> 2,3-Dihydrodipicolinate + H+ + 2 H2O in the cytosol. Dihydrodipicolinate synthase, encoded by WP_013931419.1.
- ATP + L-Homoserine -> ADP + H+ + O-Phospho-L-homoserine in the cytosol. Homoserine kinase (EC 2.7.1.39), encoded by WP_013931709.1.
- H2O + O-Phospho-L-homoserine -> Phosphate + L-Threonine in the cytosol. Threonine synthase (EC 4.2.3.1), encoded by WP_013931710.1.
- H2O + N-Succinyl-LL-2,6-diaminoheptanedioate -> LL-2,6-Diaminoheptanedioate + Succinate in the cytosol. Succinyl-diaminopimelate desuccinylase (EC 3.5.1.18), encoded by WP_013932211.1 or WP_013932619.1.
- LL-2,6-Diaminoheptanedioate <-> Meso-2,6-Diaminoheptanedioate in the cytosol. Diaminopimelate epimerase (EC 5.1.1.7), encoded by WP_013932613.1.
- Meso-2,6-Diaminoheptanedioate + H+ -> CO2 + L-Lysine in the cytosol. Diaminopimelate decarboxylase (EC 4.1.1.20), encoded by WP_013933188.1.
- 2-Oxoglutarate + N-Succinyl-LL-2,6-diaminoheptanedioate <-> L-Glutamate + N-Succinyl-2-L-amino-6-oxoheptanedioate in the cytosol. Succinyldiaminopimelate transaminase (EC 2.6.1.17), encoded by WP_013933140.1.
- H2O + Succinyl-CoA + 2,3,4,5-Tetrahydrodipicolinate -> Coenzyme A + N-Succinyl-2-L-amino-6-oxoheptanedioate in the cytosol. Tetrahydrodipicolinate succinylase (EC 2.3.1.117), no gene assigned.